Methionine biosynthesis in Leptospira biflexa strain Patoc 1 Ames

Genome GCF_000017605.1 (Spirochaetota); 7 of 10 orthologous groups present.

- ThrA, Homoserine dehydrogenase (COG0460; EC 1.1.1.3): LBF_RS00325 (WP_012387101.1, 427 aa)
- MetC, Cystathionine gamma-synthase (COG0626; EC 2.5.1.48): LBF_RS12655 (WP_012476377.1, 390 aa)
- MET2, Homoserine O-acetyltransferase (COG2021; EC 2.3.1.31): LBF_RS07860 (WP_012388577.1, 378 aa)
- MET17, O-acetylhomoserine sulfhydrylase (COG2873; EC 2.5.1.49): LBF_RS07865 (WP_012388578.1, 434 aa)
- MetH1, Methionine synthase I (cobalamin-dependent), methyltransferase domain (COG0646; EC 2.1.1.13): LBF_RS17975 (WP_012476845.1, 1238 aa)
- MetH2, Methionine synthase I, cobalamin-binding domain (COG1410; EC 2.1.1.13): LBF_RS17975 (WP_012476845.1, 1238 aa)
- MetK, S-adenosylmethionine synthetase (COG0192; EC 2.5.1.6): LBF_RS14570 (WP_012389894.1, 388 aa)
Not found in this genome: MetA (COG1897), MetE (COG0620), MetK2 (COG1812)
